Organism: Neobacillus drentensis JC05, genome GCF_021560175.1 (Bacilli); 1 of 6 orthologous groups of one pathway present.

- RnfD, Na+-translocating ferredoxin:NAD+ oxidoreductase  RNF, RnfD subunit (COG4658; EC 7.2.1.2): L1999_RS03660 (WP_235742292.1, 275 aa)
  2 reduced [2Fe-2S]-[ferredoxin] + Na(+)(in) + NAD(+) + H(+) = 2 oxidized [2Fe-2S]-[ferredoxin] + Na(+)(out) + NADH
Not found in this genome: RnfA (COG4657), RnfB (COG2878), RnfC (COG4656), RnfE (COG4660), RnfG (COG4659)

Pathway or system: Na+-translocating Fd:NADH oxidoreductase.
